A KEGG organism pathway
Organism: Dermacentor silvarum (Eukaryotes > Animals > other Arthropods > Chelicerates)
The steps and any description are KEGG's general ones. This genome's genes are matched to them by orthology.

[Genes]
  Iswi (119449638): SWI/SNF-related matrix-associated actin-dependent regulator of chromatin subfamily A member 5 [K11654; EC 5.6.2.-]
  119457787: LOW QUALITY PROTEIN: bromodomain adjacent to zinc finger domain protein 1A-like [K11655]
  119456268: bromodomain adjacent to zinc finger domain protein 2B-like isoform X1 [K26167]
  Chrac-16 (119450067): chromatin accessibility complex protein 1 [K11656]
  Chrac-14 (119457554): DNA polymerase epsilon subunit 3 [K02326; EC 2.7.7.7]
  119441646: LOW QUALITY PROTEIN: uncharacterized protein LOC119441646 [K11657]
  119453051: nucleosome-remodeling factor subunit BPTF-like [K11728]
  Caf1-55 (119461387): chromatin assembly factor 1 p55 subunit [K10752]
  119443107: chromatin complexes subunit BAP18 isoform X1 [K23406]
  Nurf-38 (119436778): uncharacterized protein LOC119436778 isoform X1 [K11726; EC 3.6.1.1]
  Mi-2 (119446259): LOW QUALITY PROTEIN: chromodomain-helicase-DNA-binding protein Mi-2 homolog [K11643; EC 5.6.2.-]
  119432012: histone deacetylase 1 [K06067; EC 3.5.1.98]
  MBD-like (119443141): methyl-CpG-binding domain protein 3-like isoform X1 [K11590]
  MTA1-like (119464357): LOW QUALITY PROTEIN: metastasis-associated protein MTA3-like [K11660]
  119464411: arginine-glutamic acid dipeptide repeats protein isoform X2 [K11660]
  119442831: transcriptional repressor p66-beta isoform X1 [K23194]
  119453196: cyclin-dependent kinase 2-associated protein 2 isoform X1 [K26454]
  brm (119433911): LOW QUALITY PROTEIN: transcription activator BRG1-like [K11647; EC 5.6.2.-]
  Snr1 (119446303): SWI/SNF-related matrix-associated actin-dependent regulator of chromatin subfamily B member 1-A-like isoform X1 [K11648]
  mor (119455837): SWI/SNF complex subunit SMARCC2-like isoform X1 [K11649]
  Bap60 (119441309): brahma-associated protein of 60 kDa-like [K11650]
  119455756: SWI/SNF-related matrix-associated actin-dependent regulator of chromatin subfamily E member 1-like isoform X1 [K11651]
  119442024: actin-5C-like [K05692]
  119452990: actin, clone 403 [K05692]
  Bap55 (119433058): actin-like protein 6B [K11652]
  BCL7-like (119446331): B-cell CLL/lymphoma 7 protein family member A-like [K25605]
  119461373: LOW QUALITY PROTEIN: trithorax group protein osa-like [K11653]
  d4 (119458695): zinc finger protein ubi-d4 B [K13196]
  Bap170 (119463372): AT-rich interactive domain-containing protein 2-like isoform X1 [K11765]
  polybromo (119442206): protein polybromo-1-like isoform X1 [K11757]
  119464405: bromodomain-containing protein 7-like isoform X1 [K11723]
  119453600: PHD finger protein 10 [K22197]
  Ino80 (119463979): LOW QUALITY PROTEIN: chromatin-remodeling ATPase INO80-like [K11665; EC 5.6.2.-]
  119458433: INO80 complex subunit C [K11667]
  119455819: uncharacterized protein LOC119455819 [K11668]
  119436228: INO80 complex subunit E-like [K11669]
  119455342: LOW QUALITY PROTEIN: nuclear factor related to kappa-B-binding protein-like [K11671]
  Rcd5 (119458969): microspherule protein 1 isoform X1 [K11674]
  Uch-L5 (119436388): ubiquitin carboxyl-terminal hydrolase isozyme L5 isoform X1 [K05610; EC 3.4.19.12]
  pont (119461160): ruvB-like 1 [K04499; EC 5.6.2.4]
  rept (119449326): ruvB-like 2 isoform X1 [K11338; EC 5.6.2.3]
  Arp5 (119436752): actin-related protein 5 [K11672]
  Arp8 (119441964): actin-related protein 8 [K11673]
  119459048: transcriptional repressor protein YY1 [K09201]
  dom (119446425): LOW QUALITY PROTEIN: helicase domino-like [K11661; EC 5.6.2.-]
  DMAP1 (119446374): DNA methyltransferase 1-associated protein 1 [K11324]
  Gas41 (119446176): YEATS domain-containing protein 4 [K11341]
  YL-1 (119456494): vacuolar protein sorting-associated protein 72 homolog [K11664]
  119435144: histone H2A [K11251]
  119435438: histone H2A-like [K11251]
  His2Av (119436237): histone H2A.V [K11251]
  119436746: core histone macro-H2A.1-like [K11251]
  119436972: histone H2A-beta, sperm [K11251]
  119437213: histone H2A-beta, sperm [K11251]
  119440041: histone H2A-beta, sperm-like [K11251]
  119441869: histone H2A-beta, sperm [K11251]
  119444215: late histone H2A.2.2-like [K11251]
  119457628: histone H2A [K11251]
  119457769: histone H2A [K11251]
  119458508: histone H2A [K11251]
  119458517: histone H2A [K11251]
  119458529: histone H2A [K11251]
  119458534: histone H2A [K11251]
  119458536: histone H2A [K11251]
  119458537: histone H2A isoform X2 [K11251]
  119458540: histone H2A [K11251]
  119458556: histone H2A [K11251]
  119458704: histone H2A [K11251]
  119458705: histone H2A [K11251]
  119459246: histone H2A [K11251]
  119459247: histone H2A [K11251]
  119459248: histone H2A-like [K11251]
  119459249: histone H2A [K11251]
  119459251: histone H2A [K11251]
  119459252: histone H2A [K11251]
  119459254: histone H2A [K11251]
  119459259: histone H2A [K11251]
  119459260: histone H2A [K11251]
  125941857: histone H2A-like [K11251]
  125941858: histone H2A-like [K11251]
  125946478: histone H2A-like [K11251]
  125946479: histone H2A-like [K11251]
  125946480: histone H2A-like [K11251]
  125946482: histone H2A-like [K11251]
  125946483: histone H2A-like [K11251]
  125946484: histone H2A-like [K11251]
  125946485: histone H2A-like [K11251]
  125946486: histone H2A-like [K11251]
  125946487: histone H2A-like [K11251]
  Arp6 (119465314): LOW QUALITY PROTEIN: actin-related protein 6-like [K11662]
  119433407: zinc finger HIT domain-containing protein 1 [K11663]
  Nipped-A (119440211): LOW QUALITY PROTEIN: transformation/transcription domain-associated protein-like [K08874]
  MRG15 (119442580): mortality factor 4-like protein 1 isoform X1 [K11339]
  119431138: ribosome-binding protein 1-like [K11343]
  119457885: bromodomain-containing protein 8 isoform X4 [K11321]
  Ing3 (119431080): inhibitor of growth protein 3-like [K11319]
  E(Pc) (119455579): enhancer of polycomb homolog 1 [K11322]
  Eaf6 (119461540): chromatin modification-related protein MEAF6-like isoform X1 [K11344]
  119444185: histone acetyltransferase KAT5-like [K11304; EC 2.3.1.48]
  Tip60 (119458062): histone acetyltransferase KAT5 isoform X1 [K11304; EC 2.3.1.48]

This pathway is ATP-dependent chromatin remodeling - Dermacentor silvarum.
KEGG pathway dsv03082
Class: Genetic Information Processing > Chromosome
